A KEGG organism pathway
Organism: Xanthomonas sontii (Prokaryotes > Bacteria > other Gammaproteobacteria > Xanthomonas)
Derived from the reference map by orthology, which does not show that the pathway is active here.
Only part of this genome's gene assignments is listed here.

Reaction sequence 1 (genes listed for only part of it):
1. D-Erythrose 4-phosphate <=> 4-Phospho-D-erythronate. Reaction R01825.
2. 4-Phospho-D-erythronate <=> 2-Oxo-3-hydroxy-4-phosphobutanoate. Reaction R04210.
3. 2-Oxo-3-hydroxy-4-phosphobutanoate <=> O-Phospho-4-hydroxy-L-threonine. O-Phospho-4-hydroxy-L-threonine + 2-Oxoglutarate <=> 2-Oxo-3-hydroxy-4-phosphobutanoate + L-Glutamate (R05085, EC 2.6.1.52). Catalysed by phosphoserine aminotransferase: serC (RAB70_12810).
4. O-Phospho-4-hydroxy-L-threonine => 2-Amino-3-oxo-4-phosphonooxybutyrate. O-Phospho-4-hydroxy-L-threonine + NAD+ <=> 2-Amino-3-oxo-4-phosphonooxybutyrate + NADH + H+ (R05681, EC 1.1.1.262). Catalysed by 4-hydroxythreonine-4-phosphate dehydrogenase: pdxA (RAB70_20595).
5. 2-Amino-3-oxo-4-phosphonooxybutyrate => 3-Amino-2-oxopropyl phosphate. 2-Amino-3-oxo-4-phosphonooxybutyrate <=> 3-Amino-2-oxopropyl phosphate + CO2 (R07406, EC 1.1.1.262). Catalysed by 4-hydroxythreonine-4-phosphate dehydrogenase: pdxA.
6. 3-Amino-2-oxopropyl phosphate => Pyridoxine phosphate. Reaction R05838.
7. Pyridoxine phosphate => Pyridoxal phosphate. Pyridoxine phosphate + Oxygen <=> Hydrogen peroxide + Pyridoxal phosphate (R00278, EC 1.4.3.5). Catalysed by pyridoxamine 5'-phosphate oxidase: pdxH (RAB70_10150).

Further reactions:
* O-Phospho-4-hydroxy-L-threonine => 4-Hydroxy-L-threonine. O-Phospho-4-hydroxy-L-threonine + H2O <=> 4-Hydroxy-L-threonine + Orthophosphate (R05086, EC 4.2.3.1). Catalysed by threonine synthase: thrC (RAB70_14655).
* Pyridoxal => Pyridoxal phosphate. ATP + Pyridoxal <=> ADP + Pyridoxal phosphate (R00174, EC 2.7.1.35). Catalysed by pyridoxine kinase: pdxY (RAB70_12285).
* Pyridoxine <=> Pyridoxal. Pyridoxine + Oxygen <=> Pyridoxal + Hydrogen peroxide (R01711, EC 1.4.3.5). Catalysed by pyridoxamine 5'-phosphate oxidase: pdxH.
* Pyridoxine => Pyridoxine phosphate. ATP + Pyridoxine <=> ADP + Pyridoxine phosphate (R01909, EC 2.7.1.35). Catalysed by pyridoxine kinase: pdxY.
* Pyridoxamine phosphate => Pyridoxal phosphate. Pyridoxamine phosphate + H2O + Oxygen <=> Pyridoxal phosphate + Ammonia + Hydrogen peroxide (R00277, EC 1.4.3.5). Catalysed by pyridoxamine 5'-phosphate oxidase: pdxH.
* Pyridoxamine <=> Pyridoxal. Pyridoxamine + H2O + Oxygen <=> Pyridoxal + Ammonia + Hydrogen peroxide (R01710, EC 1.4.3.5). Catalysed by pyridoxamine 5'-phosphate oxidase: pdxH.
* Pyridoxamine => Pyridoxamine phosphate. ATP + Pyridoxamine <=> ADP + Pyridoxamine phosphate (R02493, EC 2.7.1.35). Catalysed by pyridoxine kinase: pdxY.

Name of this pathway: Vitamin B6 metabolism - Xanthomonas sontii
KEGG pathway xso00750
Class: Metabolism > Metabolism of cofactors and vitamins
